Organism: Zalophus californianus. Proteins placed by automatic annotation (unreviewed entries).

Member: molybdopterin synthase sulfurtransferase (EC 2.8.1.11); molybdopterin-synthase adenylyltransferase (EC 2.7.7.80). Genes: MOCS3 (A0A6J2FFF5)
  [molybdopterin-synthase sulfur-carrier protein]-C-terminal Gly-Gly-AMP + S-sulfanyl-L-cysteinyl-[cysteine desulfurase] + AH2 = [molybdopterin-synthase sulfur-carrier protein]-C-terminal-Gly-aminoethanethioate + L-cysteinyl-[cysteine desulfurase] + A + AMP + 2 H(+) [RHEA:48612]
  [molybdopterin-synthase sulfur-carrier protein]-C-terminal Gly-Gly + ATP + H(+) = [molybdopterin-synthase sulfur-carrier protein]-C-terminal Gly-Gly-AMP + diphosphate [RHEA:43616]
Member: tRNA carboxymethyluridine synthase (EC 2.3.1.311). Genes: ELP3 (A0A6J2DHT7)
  uridine(34) in tRNA + acetyl-CoA + S-adenosyl-L-methionine + H2O = 5-(carboxymethyl)uridine(34) in tRNA + 5'-deoxyadenosine + L-methionine + CoA + 2 H(+) [RHEA:61020]
Other members. Genes: ELP2 (A0A6J2BGX6), ELP4 (A0A6J2BP26), ELP6 (A0A6J2CJF5), URM1 (A0A6J2EPZ4), CTU2 (A0A6J2EXY4), LOC113935841 (A0A6J2EYT2), ELP1 (A0A6J2F142), ELP5 (A0A6J2FM51)

Pathway: 5-methoxycarbonylmethyl-2-thiouridine-tRNA biosynthesis (trna modification) in Zalophus californianus.
